One subsystem of Gemmobacter-aquarius (paromita98/RECONSTRUCTION-OF-GENOME-SCALE-METABOLIC-MODEL), a genome-scale metabolic model of Paragemmobacter aquarius: 4 reactions and 3 genes.

reaction | equation | compartment | EC | gene rule | PMID
beta-alanine:2-oxoglutarate aminotransferase | 2-Oxoglutarate + beta-Alanine ⇌ L-Glutamate + 3-Oxopropanoate | cytosol | 2.6.1.120 | NZ_CP028918_1_1354945_1356222 or NZ_CP028918_1_2224163_2222820 | -
3-Oxopropanoate:NAD+ oxidoreductase (decarboxylating, CoA-acetylating) | NAD + CoA + 3-Oxopropanoate → CO2 + NADH + Acetyl-CoA | cytosol | 1.2.1.18 | NZ_CP028918_1_1631166_1629670 | -
3-Oxopropanoate:NADP+ oxidoreductase (decarboxylating, CoA-acetylating) | NADP + CoA + 3-Oxopropanoate → CO2 + NADPH + Acetyl-CoA | cytosol | 1.2.1.18 | NZ_CP028918_1_1631166_1629670 | -
3-oxopropanoate:NADP+ oxidoreductase (CoA-malonylating) | NADP + CoA + 3-Oxopropanoate ⇌ H+ + NADPH + Malonyl-CoA | cytosol | 1.2.1.18 | NZ_CP028918_1_1631166_1629670 | -

Genes: NZ_CP028918_1_1631166_1629670, NZ_CP028918_1_1354945_1356222, NZ_CP028918_1_2224163_2222820

Subsystem: beta-alanine degradation I